Hydrolases: acting on carbon-carbon bonds (EC 3.7) in the metabolic network seed_Seed269797_3 of Methanosarcina barkeri MS

- cobalt-precorrin 5A acylhydrolase (rxn07586): 9 H(+) + Co-precorrin-5B + acetaldehyde <=> Cobalt-precorrin 5 + H2O [cytoplasm]. Genes: peg.3626. EC 3.7.1.12
